Organism: Homo sapiens
Evidence: text mining, prediction, high-throughput screens or automatic expansion of pathway diagrams; not curated as such by hand

Text-mined or predicted regulation:
Transcription factors without a cited paper, each regulates transcription of [this gene product]: CEBPZ [ReMap, DoRothEA confidence D]; ESR1, ETS1, FOS, HNF4A [PAZAR, DoRothEA confidence D]

Intercellular roles and location: intracellular

Target: ZNF776
Identifier: Q68DI1
Protein name: Zinc finger protein 776